Cell division > cell cycle organisation > sister chromatid separation > cohesin loading > SCC2-SCC4 adherin complex > adherin (SCC4)
Zea mays, MapMan bin assignment (MapMan store resource 537)

Identifier: 13.2.5.2.1.2
Parent bin: Cell division > cell cycle organisation > sister chromatid separation > cohesin loading > SCC2-SCC4 adherin complex

Genes assigned to this bin (1):
- LOC100192084 (uncharacterized LOC100192084)
